Organism: Triticum aestivum
Source: MapMan bin assignment (PLAZA 5.0)

Subgroup 1 (64):
LOC123054784, LOC123189292, LOC123053978, LOC543357, LOC123080389, LOC123164583, LOC123190626, LOC123077911, LOC123182627, LOC123080436, LOC123162439, LOC123136458, LOC123156694, LOC543452, TraesCS2D03G1317900, LOC123063246, LOC123055124, LOC123072105, LOC123119339, LOC543118, LOC123143962, TraesCS6A03G0612400, LOC123169054, LOC606348, LOC123159636,
LOC123045925, LOC123046097, LOC123110307, LOC123046954, LOC123183095, LOC123132208, LOC123163801, LOC123186733, LOC123102161, LOC123069420, LOC123164995, LOC123047319, LOC123190975, LOC123137538, LOC123151437, LOC123148610, LOC123136246, LOC123143748, LOC123063198, LOC123070807, LOC123060839, LOC123070318, LOC123146972, LOC123145822, LOC123148922,
LOC123149072, LOC123168439, LOC123121554, LOC123144881, LOC123132397, LOC123163008, LOC123140058, LOC123078778, LOC123181091, LOC123045540, LOC123062920, LOC123157528, LOC123053385, LOC123062082

Subgroup 2 (64):
LOC123040962 LOC123044000 LOC123044080 LOC123048985 LOC123048986 LOC123051880 LOC123051951 LOC123058177 LOC123060222 LOC123067055 LOC123069390 LOC123074366 LOC123075969 LOC123081520 LOC123082249 LOC123082276 LOC123082536 LOC123087770 LOC123087771 LOC123087772 LOC123087773 LOC123088227 LOC123088647 LOC123093425 LOC123094510
LOC123094513 LOC123096155 LOC123096157 LOC123098700 LOC123102362 LOC123102363 LOC123105397 LOC123110540 LOC123114157 LOC123114162 LOC123117194 LOC123117617 LOC123119548 LOC123119556 LOC123119563 LOC123123650 LOC123123651 LOC123123654 LOC123126091 LOC123137157 LOC123149722 LOC123152605 LOC123159382 LOC123165473 LOC123165897
LOC123172679 LOC123180319 LOC123182382 LOC123184969 LOC123187755 LOC123187831 LOC123190148 TraesCS2A03G0019600 TraesCS2B03G0447900 TraesCS2B03G0448200 TraesCS3A03G1264600 TraesCS4D03G0153400 TraesCS5A03G0171400 TraesCS5B03G0182100

Subgroup 3 (60):
LOC123182912, LOC123091489, LOC123176060, LOC123102986, LOC123100469, LOC123189984, TraesCS4D03G0228400, LOC123070504, LOC123093601, LOC123168549, LOC123061813, LOC123097578, LOC123089410, LOC123106001, LOC123171304, LOC123108302, LOC123177104, LOC123105955, LOC123073856, LOC123120158, LOC123153670, LOC123076984, LOC123190443, LOC123175117, LOC123158295,
TraesCS1A03G0536300, LOC123046224, LOC123143655, LOC123054096, LOC123042092, LOC123163667, TraesCS1B03G0625800, LOC123100613, LOC123084502, LOC123060013, LOC123066132, LOC123093782, LOC123175038, LOC123180566, LOC123180551, LOC123068485, TraesCS7A03G0042200, LOC123064648, LOC123097570, LOC123152755, LOC123057724, LOC123088457, TraesCS3D03G0606400, LOC123177181, LOC123145109,
LOC123167216, LOC123054577, LOC123128015, LOC123170575, LOC123100471, LOC123137795, LOC123086506, LOC123064650, LOC123111135, LOC123175054

Subgroup 4 (6):
LOC123043684, LOC123044544, LOC123051553, LOC123052404, LOC123187478, LOC123188256

Subgroup 5 (12):
LOC123042732, LOC123050630, LOC123058993, LOC123061732, LOC123070365, LOC123080225, LOC123147707, LOC123159840, LOC123167446, LOC123186567, LOC542788, TraesCS3D03G0584800

MapMan bin: RNA biosynthesis > transcriptional regulation > B3  transcription factor superfamily
Identifier: 15.5.5
Parent bin: RNA biosynthesis > transcriptional regulation
Child terms with annotated genes: RNA biosynthesis > transcriptional regulation > B3  transcription factor superfamily > transcription factor (ARF) (64); RNA biosynthesis > transcriptional regulation > B3  transcription factor superfamily > transcription factor (REM) (64); RNA biosynthesis > transcriptional regulation > B3  transcription factor superfamily > transcription factor (RAV/NGATHA) (60); RNA biosynthesis > transcriptional regulation > B3  transcription factor superfamily > transcription factor (LAV-VAL) (6); RNA biosynthesis > transcriptional regulation > B3  transcription factor superfamily > transcription factor (LAV-ABI3) (12)
